Pathway: Pyrimidine metabolism - Salinispora tropica
KEGG pathway stp00240
Organism: Salinispora tropica (Prokaryotes > Bacteria > Actinomycetota > Salinispora)
Derived from the reference map by orthology, which does not show that the pathway is active here.
Class: Metabolism > Nucleotide metabolism

Pyrimidine deoxyribonucleotide biosynthesis, UDP => dTTP (module M00938, complete in this genome):
1. UDP => dUDP. dUDP + Thioredoxin disulfide + H2O <=> Thioredoxin + UDP (R02018, EC 1.17.4.1). Catalysed by ribonucleoside-diphosphate reductase alpha chain: Strop_1453, Strop_4388; ribonucleoside-diphosphate reductase beta chain: Strop_4387.
2. dUDP <=> dUTP. ATP + dUDP <=> ADP + dUTP (R02331, EC 2.7.4.6). Catalysed by nucleoside-diphosphate kinase: Strop_3489.
3. dUTP => dUMP. dUTP + H2O <=> dUMP + Diphosphate (R02100, EC 3.6.1.23). Catalysed by dUTP diphosphatase: Strop_1481.
4. dUMP => dTMP. 5,10-Methylenetetrahydrofolate + dUMP + NADPH + H+ <=> Tetrahydrofolate + dTMP + NADP+ (R06613, EC 2.1.1.148). Catalysed by thymidylate synthase (FAD): Strop_1388.
5. dTMP => dTDP. ATP + dTMP <=> ADP + dTDP (R02094, EC 2.7.4.9). Catalysed by dTMP kinase: Strop_3581, Strop_4023.
6. dTDP <=> dTTP. ATP + dTDP <=> ADP + dTTP (R02093, EC 2.7.4.6). Catalysed by nucleoside-diphosphate kinase: Strop_3489.

Pyrimidine ribonucleotide biosynthesis, UMP => UDP/UTP,CDP/CTP (module M00052, complete in this genome):
1. UMP <=> UDP. ATP + UMP <=> ADP + UDP (R00158, EC 2.7.4.22). Catalysed by uridylate kinase: Strop_1324.
2. UDP <=> UTP. ATP + UDP <=> ADP + UTP (R00156, EC 2.7.4.6). Catalysed by nucleoside-diphosphate kinase: Strop_3489.
3. UTP => CTP. ATP + UTP + Ammonia <=> ADP + Orthophosphate + CTP (R00571, EC 6.3.4.2). Catalysed by CTP synthase: Strop_1920. Alternatively: ATP + UTP + L-Glutamine + H2O <=> ADP + Orthophosphate + CTP + L-Glutamate (R00573, EC 6.3.4.2). Catalysed by CTP synthase: Strop_1920.
4. CTP <=> CDP. ATP + CDP <=> ADP + CTP (R00570, EC 2.7.4.6). Catalysed by nucleoside-diphosphate kinase: Strop_3489.

Deoxyribonucleotide biosynthesis, ADP/GDP/CDP/UDP => dATP/dGTP/dCTP/dUTP (module M00053, complete in this genome):
1. ADP => dADP. dADP + Thioredoxin disulfide + H2O <=> Thioredoxin + ADP (R02017, EC 1.17.4.1). Catalysed by ribonucleoside-diphosphate reductase alpha chain: Strop_1453, Strop_4388; ribonucleoside-diphosphate reductase beta chain: Strop_4387.
2. dADP => dATP. ATP + dADP <=> ADP + dATP (R01137, EC 2.7.4.6). Catalysed by nucleoside-diphosphate kinase: Strop_3489.
3. New starting compound: GDP => dGDP. dGDP + Thioredoxin disulfide + H2O <=> GDP + Thioredoxin (R02019, EC 1.17.4.1). Catalysed by ribonucleoside-diphosphate reductase alpha chain: Strop_1453, Strop_4388; ribonucleoside-diphosphate reductase beta chain: Strop_4387.
4. dGDP => dGTP. ATP + dGDP <=> ADP + dGTP (R01857, EC 2.7.4.6). Catalysed by nucleoside-diphosphate kinase: Strop_3489.
5. New starting compound: CDP => dCDP. dCDP + Thioredoxin disulfide + H2O <=> Thioredoxin + CDP (R02024, EC 1.17.4.1). Catalysed by ribonucleoside-diphosphate reductase alpha chain: Strop_1453, Strop_4388; ribonucleoside-diphosphate reductase beta chain: Strop_4387.
6. dCDP <=> dCTP. ATP + dCDP <=> ADP + dCTP (R02326, EC 2.7.4.6). Catalysed by nucleoside-diphosphate kinase: Strop_3489.
7. New starting compound: UDP => dUDP. Reaction R02018 (Strop_1453, Strop_4388, Strop_4387), as in step 1 of module M00938.
8. dUDP <=> dUTP. Reaction R02331 (Strop_3489), as in step 2 of module M00938.

De novo pyrimidine biosynthesis, glutamine (+ PRPP) => UMP (module M00051, partly present):
1. L-Glutamine => Carbamoyl phosphate. 2 ATP + L-Glutamine + HCO3- + H2O <=> 2 ADP + Orthophosphate + L-Glutamate + Carbamoyl phosphate (R00575, EC 6.3.5.5). Catalysed by carbamoyl-phosphate synthase large subunit: Strop_1856; carbamoyl-phosphate synthase small subunit: Strop_1855.
2. Carbamoyl phosphate => N-Carbamoyl-L-aspartate. Carbamoyl phosphate + L-Aspartate <=> Orthophosphate + N-Carbamoyl-L-aspartate (R01397, EC 2.1.3.2). Catalysed by aspartate carbamoyltransferase catalytic subunit: Strop_1853.
3. N-Carbamoyl-L-aspartate <=> (S)-Dihydroorotate. (S)-Dihydroorotate + H2O <=> N-Carbamoyl-L-aspartate (R01993, EC 3.5.2.3). Catalysed by dihydroorotase: Strop_1854.
4. (S)-Dihydroorotate <=> Orotate. (S)-Dihydroorotate + Quinone <=> Orotate + Hydroquinone (R01868, EC 1.3.5.2). Catalysed by dihydroorotate dehydrogenase: Strop_1857.
5. Orotate + 5-Phospho-alpha-D-ribose 1-diphosphate <=> Orotidine 5'-phosphate. Orotidine 5'-phosphate + Diphosphate <=> Orotate + 5-Phospho-alpha-D-ribose 1-diphosphate (R01870, EC 2.4.2.10). Catalysed by orotate phosphoribosyltransferase: Strop_0125.
6. Orotidine 5'-phosphate => UMP. Orotidine 5'-phosphate <=> UMP + CO2 (R00965, EC 4.1.1.23). Catalysed by orotidine-5'-phosphate decarboxylase: Strop_1859.

Further reactions:
3-Ureidopropionate => beta-Alanine. 3-Ureidopropionate + H2O <=> beta-Alanine + CO2 + Ammonia (R00905, EC 3.5.1.6). Catalysed by beta-ureidopropionase / N-carbamoyl-L-amino-acid hydrolase: Strop_1109.
(R)-3-Ureidoisobutyrate => (R)-3-Amino-2-methylpropanoate. (R)-3-Ureidoisobutyrate + H2O <=> (R)-3-Amino-2-methylpropanoate + CO2 + Ammonia (R04666, EC 3.5.1.6). Catalysed by beta-ureidopropionase / N-carbamoyl-L-amino-acid hydrolase: Strop_1109.
Uracil => UMP. UMP + Diphosphate <=> Uracil + 5-Phospho-alpha-D-ribose 1-diphosphate (R00966, EC 2.4.2.9). Catalysed by uracil phosphoribosyltransferase: Strop_0829; pyrimidine operon attenuation protein / uracil phosphoribosyltransferase: Strop_1852.
UMP => Uridine. UMP + H2O <=> Uridine + Orthophosphate (R00963, EC 3.1.3.5). Catalysed by 5'-nucleotidase: Strop_0229; 5'-nucleotidase: Strop_3022.
Uracil <=> Pseudouridine 5'-phosphate. Uracil + D-Ribose 5-phosphate <=> Pseudouridine 5'-phosphate + H2O (R01055, EC 4.2.1.70). Catalysed by pseudouridylate synthase: Strop_1471.
dUMP => dUDP. ATP + dUMP <=> ADP + dUDP (R02098, EC 2.7.4.9). Catalysed by dTMP kinase: Strop_3581, Strop_4023.
dUMP => Deoxyuridine. dUMP + H2O <=> Deoxyuridine + Orthophosphate (R02102, EC 3.1.3.5). Catalysed by 5'-nucleotidase: Strop_0229; 5'-nucleotidase: Strop_3022.
Deoxyuridine => dUMP. ATP + Deoxyuridine <=> ADP + dUMP (R02099, EC 2.7.1.21). Catalysed by thymidine kinase: Strop_2343.
Deoxyuridine <=> Uracil. Deoxyuridine + Orthophosphate <=> Uracil + 2-Deoxy-D-ribose 1-phosphate (R02484, EC 2.4.2.4). Catalysed by thymidine phosphorylase: Strop_0812.
dTMP => Thymidine. dTMP + H2O <=> Thymidine + Orthophosphate (R01569, EC 3.1.3.5). Catalysed by 5'-nucleotidase: Strop_0229; 5'-nucleotidase: Strop_3022.
Thymidine => dTMP. ATP + Thymidine <=> ADP + dTMP (R01567, EC 2.7.1.21). Catalysed by thymidine kinase: Strop_2343.
Thymidine <=> Thymine + 2-Deoxy-D-ribose 1-phosphate. Thymidine + Orthophosphate <=> Thymine + 2-Deoxy-D-ribose 1-phosphate (R01570, EC 2.4.2.4). Catalysed by thymidine phosphorylase: Strop_0812.
CMP => Cytidine. CMP + H2O <=> Cytidine + Orthophosphate (R00511, EC 3.1.3.5). Catalysed by 5'-nucleotidase: Strop_0229; 5'-nucleotidase: Strop_3022.
CMP <=> CDP. ATP + CMP <=> ADP + CDP (R00512, EC 2.7.4.25). Catalysed by CMP/dCMP kinase: Strop_1866, Strop_1929.
dCMP => Deoxycytidine. dCMP + H2O <=> Deoxycytidine + Orthophosphate (R01664, EC 3.1.3.5). Catalysed by 5'-nucleotidase: Strop_0229; 5'-nucleotidase: Strop_3022.
dCMP <=> dCDP. ATP + dCMP <=> ADP + dCDP (R01665, EC 2.7.4.25). Catalysed by CMP/dCMP kinase: Strop_1866, Strop_1929.
2'-Deoxy-5-hydroxymethylcytidine-5'-diphosphate => 2'-Deoxy-5-hydroxymethylcytidine-5'-triphosphate. 2'-Deoxy-5-hydroxymethylcytidine-5'-diphosphate + ATP <=> 2'-Deoxy-5-hydroxymethylcytidine-5'-triphosphate + ADP (R00139, EC 2.7.4.6). Catalysed by nucleoside-diphosphate kinase: Strop_3489.
Deoxycytidine => Deoxyuridine. Deoxycytidine + H2O <=> Deoxyuridine + Ammonia (R02485, EC 3.5.4.5). Catalysed by cytidine deaminase: Strop_0811.
dCTP => dUTP. dCTP + H2O <=> dUTP + Ammonia (R02325, EC 3.5.4.13). Catalysed by dCTP deaminase: Strop_0056.
Cytidine => Uridine. Cytidine + H2O <=> Uridine + Ammonia (R01878, EC 3.5.4.5). Catalysed by cytidine deaminase: Strop_0811.
2',3'-Cyclic UMP => 3'-UMP. 2',3'-Cyclic UMP + H2O <=> 3'-UMP (R03538, EC 3.1.4.16). Catalysed by 2',3'-cyclic-nucleotide 2'-phosphodiesterase: Strop_1028.
2',3'-Cyclic CMP => 3'-CMP. 2',3'-Cyclic CMP + H2O <=> 3'-CMP (R03929, EC 3.1.4.16). Catalysed by 2',3'-cyclic-nucleotide 2'-phosphodiesterase: Strop_1028.

Modules complete in this genome:
Pyrimidine ribonucleotide biosynthesis, UMP => UDP/UTP,CDP/CTP (M00052)
Deoxyribonucleotide biosynthesis, ADP/GDP/CDP/UDP => dATP/dGTP/dCTP/dUTP (M00053)
Pyrimidine deoxyribonucleotide biosynthesis, UDP => dTTP (M00938)
